L-cysteine biosynthesis in Mucilaginibacter rubeus

Class: Amino-acid biosynthesis. Proteins placed by automatic annotation (unreviewed entries).

Sub-pathway: L-cysteine from L-serine
Step 2 of 2: cysteine synthase (EC 2.5.1.47). Genes: cysM (DEO27_025140, A0A5C1I5F0)
  O-acetyl-L-serine + hydrogen sulfide = L-cysteine + acetate [RHEA:14829]
